Organism: Mobilicoccus pelagius NBRC 104925. Proteins placed by automatic annotation (unreviewed entries).

Sub-pathway: cob(II)yrinate a,c-diamide from precorrin-2 (aerobic route)
Step 9 of 10: hydrogenobyrinic acid a,c-diamide synthase (glutamine-hydrolyzing) (EC 6.3.5.9). Genes: cobB (MOPEL_130_01220, H5UUV7)
  hydrogenobyrinate + 2 L-glutamine + 2 ATP + 2 H2O = hydrogenobyrinate a,c-diamide + 2 L-glutamate + 2 ADP + 2 phosphate + 2 H(+) [RHEA:12544]

Sub-pathway: cob(II)yrinate a,c-diamide from sirohydrochlorin (anaerobic route)
Step 6 of 10: cobalt-precorrin-5B (C(1))-methyltransferase (EC 2.1.1.195). Genes: cbiD (MOPEL_130_01480, H5UUY3)
  Co-precorrin-5B + S-adenosyl-L-methionine = Co-precorrin-6A + S-adenosyl-L-homocysteine [RHEA:26285]

Sub-pathway: adenosylcobalamin from cob(II)yrinate a,c-diamide
Step 2 of 7: corrinoid adenosyltransferase (EC 2.5.1.17). Genes: MOPEL_003_00310 (H5UMQ0)
  2 cob(II)yrinate a,c diamide + reduced [electron-transfer flavoprotein] + 2 ATP = 2 adenosylcob(III)yrinate a,c-diamide + 2 triphosphate + oxidized [electron-transfer flavoprotein] + 3 H(+) [RHEA:11528]
  2 cob(II)alamin + reduced [electron-transfer flavoprotein] + 2 ATP = 2 adenosylcob(III)alamin + 2 triphosphate + oxidized [electron-transfer flavoprotein] + 3 H(+) [RHEA:28671]
Step 5 of 7: adenosylcobinamide-phosphate guanylyltransferase (EC 2.7.7.62); adenosylcobinamide kinase (EC 2.7.1.156). Genes: cobP (MOPEL_029_01480, H5UQ60)
  adenosylcob(III)inamide phosphate + GTP + H(+) = adenosylcob(III)inamide-GDP + diphosphate [RHEA:22712]
  adenosylcob(III)inamide + GTP = adenosylcob(III)inamide phosphate + GDP + H(+) [RHEA:15765]
  adenosylcob(III)inamide + ATP = adenosylcob(III)inamide phosphate + ADP + H(+) [RHEA:15769]
Step 7 of 7: adenosylcobinamide-GDP ribazoletransferase (EC 2.7.8.26). Genes: cobS (MOPEL_029_01470, H5UQ59)
  alpha-ribazole 5'-phosphate + adenosylcob(III)inamide-GDP = adenosylcob(III)alamin 5'-phosphate + GMP + H(+) [RHEA:23560]
  alpha-ribazole + adenosylcob(III)inamide-GDP = adenosylcob(III)alamin + GMP + H(+) [RHEA:16049]

Not placed at a step:
Other members. Genes: cbiM (MOPEL_013_00060, H5UP06), cobD (MOPEL_029_01500, H5UQ62), cobQ (MOPEL_029_01510, H5UQ63), cobH (MOPEL_130_01350, H5UUX0), cobIJ (MOPEL_130_01360, H5UUX1), cobM (MOPEL_130_01410, H5UUX6), cobL (MOPEL_130_01430, H5UUX8), cobK (MOPEL_130_01470, H5UUY2), cobL (MOPEL_130_01500, H5UUY5)

Pathway: adenosylcobalamin biosynthesis (cofactor biosynthesis) in Mobilicoccus pelagius NBRC 104925.
